L-methionine biosynthesis via salvage pathway in Pseudoduganella guangdongensis

Class: Amino-acid biosynthesis. Proteins placed by automatic annotation (unreviewed entries).

Other members. Genes: GTP41_03645 (A0A6N9HD62)
